NAD metabolism in Proteus vulgaris MGYG HGUT 02516
Subsystem of AGORA2 Proteus vulgaris MGYG HGUT 02516, a genome-scale metabolic model of Proteus vulgaris MGYG HGUT 02516, version 2.01. It holds 14 reactions and 14 genes.
Reactions are grouped by the subsystem they have in other AGORA2 strains.

1. NAD Kinase (NADK), EC 2.7.1.23
   ATP + NAD+ => ADP + H+ + NADP+  (cytoplasm)
   Genes: Proteus_vulgaris_MGYG_HGUT_02516__.RAST.CDS.1556

2. NAD kinase (dTTP) (NADK2), EC 2.7.1.23
   dTTP + NAD+ => dTDP + H+ + NADP+  (cytoplasm)
   Genes: Proteus_vulgaris_MGYG_HGUT_02516__.RAST.CDS.1556

3. nicotinamide-nucleotide adenylyltransferase (NMNAT), EC 2.7.7.1, 2.7.7.18
   ATP + H+ + NMN => NAD+ + Diphosphate  (cytoplasm)
   Genes: Proteus_vulgaris_MGYG_HGUT_02516__.RAST.CDS.2529

4. NMN phosphatase (NMNPH), EC 3.1.3.2
   ADP + H+ + NMN => ATP + N-Ribosylnicotinamide  (cytoplasm)
   Genes: Proteus_vulgaris_MGYG_HGUT_02516__.RAST.CDS.2529

5. Purine-Nucleoside Phosphorylase (PNP), EC 2.4.2.-, 2.4.2.1
   phosphate + N-Ribosylnicotinamide <=> H+ + Nicotinamide + alpha-D-Ribose 1-phosphate  (cytoplasm)
   Genes: Proteus_vulgaris_MGYG_HGUT_02516__.RAST.CDS.2510 or Proteus_vulgaris_MGYG_HGUT_02516__.RAST.CDS.2326

6. nicotinamidase (NNAM), EC 3.5.1.19
   H2O + Nicotinamide => Nicotinate + Ammonium  (cytoplasm)
   Genes: Proteus_vulgaris_MGYG_HGUT_02516__.RAST.CDS.527

7. NAPRTase (NAPRT), EC 2.4.2.11
   H+ + Nicotinate + 5-Phospho-alpha-D-ribose 1-diphosphate => Nicotinate D-ribonucleotide + Diphosphate  (cytoplasm)
   Genes: Proteus_vulgaris_MGYG_HGUT_02516__.RAST.CDS.1318

8. Nicotinate-Nucleotide Adenylyltransferase (NNATr), EC 2.7.7.1, 2.7.7.18
   ATP + H+ + Nicotinate D-ribonucleotide => Deamino-NAD+ + Diphosphate  (cytoplasm)
   Genes: Proteus_vulgaris_MGYG_HGUT_02516__.RAST.CDS.37

9. NAD synthase (nh3) (NADS1), EC 6.3.1.5, 6.3.5.1
   ATP + Deamino-NAD+ + Ammonium => AMP + H+ + NAD+ + Diphosphate  (cytoplasm)
   Genes: Proteus_vulgaris_MGYG_HGUT_02516__.RAST.CDS.1525

10. NAD Synthase (Glutamine-Hydrolysing) (NADS2), EC 6.3.5.1
   ATP + Deamino-NAD+ + L-glutamine + H2O => AMP + L-glutamate + H+ + NAD+ + Diphosphate  (cytoplasm)
   Genes: Proteus_vulgaris_MGYG_HGUT_02516__.RAST.CDS.1525

11. Nicotinate-nucleotide dimethylbenzimidazole phosphoribosyltransferase (NNDMBRT), EC 2.4.2.21
   5,6-Dimethylbenzimidazole + Nicotinate D-ribonucleotide => N1-(5-Phospho-alpha-D-ribosyl)-5,6-dimethylbenzimidazole + H+ + Nicotinate  (cytoplasm)

12. nucleotide phosphatase (NP1_r), EC 2.4.2.1
   H+ + Nicotinate + alpha-D-Ribose 1-phosphate <=> Nicotinate D-ribonucleoside + phosphate  (cytoplasm)
   Genes: Proteus_vulgaris_MGYG_HGUT_02516__.RAST.CDS.2326 or Proteus_vulgaris_MGYG_HGUT_02516__.RAST.CDS.2510

13. Nicotinate D-Ribonucleotide Phosphohydrolase (NT5C), EC 3.1.3.-, 3.1.3.5
   H2O + Nicotinate D-ribonucleotide => Nicotinate D-ribonucleoside + phosphate  (cytoplasm)
   Genes: Proteus_vulgaris_MGYG_HGUT_02516__.RAST.CDS.2110 or Proteus_vulgaris_MGYG_HGUT_02516__.RAST.CDS.1272 or Proteus_vulgaris_MGYG_HGUT_02516__.RAST.CDS.1801

14. NAD(P) transhydrogenase (B-specific) (THD1), EC 1.6.1.1
   NAD+ + NADPH <=> NADH + NADP+  (cytoplasm)
   Genes: Proteus_vulgaris_MGYG_HGUT_02516__.RAST.CDS.3148 or Proteus_vulgaris_MGYG_HGUT_02516__.RAST.CDS.695 or Proteus_vulgaris_MGYG_HGUT_02516__.RAST.CDS.696

Genes: Proteus_vulgaris_MGYG_HGUT_02516__.RAST.CDS.1556, Proteus_vulgaris_MGYG_HGUT_02516__.RAST.CDS.1525, Proteus_vulgaris_MGYG_HGUT_02516__.RAST.CDS.1318, Proteus_vulgaris_MGYG_HGUT_02516__.RAST.CDS.2529, Proteus_vulgaris_MGYG_HGUT_02516__.RAST.CDS.527, Proteus_vulgaris_MGYG_HGUT_02516__.RAST.CDS.37, Proteus_vulgaris_MGYG_HGUT_02516__.RAST.CDS.2326, Proteus_vulgaris_MGYG_HGUT_02516__.RAST.CDS.2510, Proteus_vulgaris_MGYG_HGUT_02516__.RAST.CDS.2110, Proteus_vulgaris_MGYG_HGUT_02516__.RAST.CDS.1272, Proteus_vulgaris_MGYG_HGUT_02516__.RAST.CDS.1801, Proteus_vulgaris_MGYG_HGUT_02516__.RAST.CDS.3148, Proteus_vulgaris_MGYG_HGUT_02516__.RAST.CDS.695, Proteus_vulgaris_MGYG_HGUT_02516__.RAST.CDS.696